Murein Biosynthesis in Vibrio natriegens NBRC 15636 = ATCC 14048 = DSM 759
Subsystem of modelBCMVA (27410/27410-2020-group-project-group-7_vibrio-natriegens), a genome-scale metabolic model of Vibrio natriegens NBRC 15636 = ATCC 14048 = DSM 759. It holds 12 reactions and 9 genes.
The model file names no subsystems; reactions are grouped by the subsystem or pathway that their identifiers have in BiGG, VMH, KEGG or MetaCyc, so a group may be only a fragment of its pathway.

1. Murein D,D-carboxypeptidase (murein5p3p) (periplasm) (MDDCP5pp), EC 3.4.16.4
   H2O + Two linked disacharide pentapeptide and tripeptide murein units (uncrosslinked, middle of chain) -> D-Alanine + Two linked disacharide tetrapeptide and tripeptide murein units (uncrosslinked, middle of chain)  (periplasm)
   Genes: WP_014231045.1 or WP_014232896.1 or WP_020333460.1

2. Murein polymerizing transglycosylase (MPTG)
   2 Undecaprenyl-diphospho-N-acetylmuramoyl-(N-acetylglucosamine)-L-ala-D-glu-meso-2,6-diaminopimeloyl-D-ala-D-ala [cytosol] -> 2 H+ [cytosol] + 2 Undecaprenyl diphosphate [cytosol] + Two linked disacharide pentapeptide murein units (uncrosslinked, middle of chain) [periplasm]
   Genes: WP_020333932.1 or WP_020334618.1 or WP_024372783.1 or (WP_020333932.1 and WP_024372783.1) or (WP_020334618.1 and WP_024372783.1)

3. Murein crosslinking transpeptidase 1A:(A2pm->D-ala) (periplasm) (MCTP1App)
   Two linked disacharide pentapeptide murein units (uncrosslinked, middle of chain) -> D-Alanine + Two disacharide linked murein units, pentapeptide crosslinked tetrapeptide (A2pm->D-ala) (middle of chain)  (periplasm)
   Genes: WP_014231048.1 or WP_020333932.1 or WP_020334618.1 or WP_020335884.1

4. Murein D,D-carboxypeptidase (murein5px4p) (periplasm) (MDDCP1pp), EC 3.4.16.4
   H2O + Two disacharide linked murein units, pentapeptide crosslinked tetrapeptide (A2pm->D-ala) (middle of chain) -> D-Alanine + Two disacharide linked murein units, tetrapeptide corsslinked tetrapeptide (A2pm->D-ala) (middle of chain)  (periplasm)
   Genes: WP_014231045.1 or WP_014232896.1 or WP_020333460.1

5. Murein L,D-carboxypeptidase (murein5px4p) (periplasm) (MLDCP1App), EC 3.4.17.13
   H2O + Two disacharide linked murein units, pentapeptide crosslinked tetrapeptide (A2pm->D-ala) (middle of chain) -> D-Alanyl-D-alanine + Two disacharide linked murein units, tripeptide crosslinked tetrapeptide (A2pm->D-ala) (middle of chain)  (periplasm)

6. Murein crosslinking transpeptidase 1B:(A2pm->A2pm) (periplasm) (MCTP1Bpp)
   Two linked disacharide pentapeptide murein units (uncrosslinked, middle of chain) -> D-Alanyl-D-alanine + Two disacharide linked murein units, pentapeptide corsslinked tripeptide (A2pm->A2pm) (middle of chain)  (periplasm)
   Genes: WP_020333932.1 or WP_020334618.1

7. Murein L,D-carboxypeptidase (murein5px3p) (periplasm) (MLDCP3App), EC 3.4.17.13
   H2O + Two disacharide linked murein units, pentapeptide corsslinked tripeptide (A2pm->A2pm) (middle of chain) -> D-Alanyl-D-alanine + Two disacharide linked murein units, tripeptide crosslinked tripeptide (A2pm->A2pm) (middle of chain)  (periplasm)

8. Murein D,D-carboxypeptidase (murein5p5p) (periplasm) (MDDCP3pp), EC 3.4.16.4
   H2O + Two linked disacharide pentapeptide murein units (uncrosslinked, middle of chain) -> D-Alanine + Two linked disacharide pentapeptide and tetrapeptide murein units (uncrosslinked, middle of chain)  (periplasm)
   Genes: WP_014231045.1 or WP_014232896.1 or WP_020333460.1

9. Murein D,D-carboxypeptidase (murein5p4p) (periplasm) (MDDCP4pp), EC 3.4.16.4
   H2O + Two linked disacharide pentapeptide and tetrapeptide murein units (uncrosslinked, middle of chain) -> D-Alanine + Two linked disacharide tetrapeptide murein units (uncrosslinked, middle of chain)  (periplasm)
   Genes: WP_014231045.1 or WP_014232896.1 or WP_020333460.1

10. Murein polymerizing transglycosylase 2 (three linked units) (MPTG2)
   Undecaprenyl-diphospho-N-acetylmuramoyl-(N-acetylglucosamine)-L-ala-D-glu-meso-2,6-diaminopimeloyl-D-ala-D-ala [cytosol] + Two linked disacharide pentapeptide murein units (uncrosslinked, middle of chain) [periplasm] -> H+ [cytosol] + Undecaprenyl diphosphate [cytosol] + Three linked disacharide pentapeptide murein units (uncrosslinked, middle of chain) [periplasm]
   Genes: WP_014234984.1 or WP_020333932.1 or WP_020334618.1 or WP_024372783.1 or (WP_020333932.1 and WP_024372783.1) or (WP_020334618.1 and WP_024372783.1)

11. Murein crosslinking transpeptidase 1A:(A2pm->D-ala) (periplasm) (MCTP2App)
   Three linked disacharide pentapeptide murein units (uncrosslinked, middle of chain) -> 2 D-Alanine + Three disacharide linked murein units (pentapeptide crosslinked tetrapeptide (A2pm->D-ala) tetrapeptide corsslinked tetrapeptide (A2pm->D-ala)) (middle of chain)  (periplasm)
   Genes: WP_014231048.1 or WP_020333932.1 or WP_020334618.1 or WP_020335884.1

12. Murein D,D-carboxypeptidase (murein5px4px4p) (periplasm) (MDDCP2pp), EC 3.4.16.4
   H2O + Three disacharide linked murein units (pentapeptide crosslinked tetrapeptide (A2pm->D-ala) tetrapeptide corsslinked tetrapeptide (A2pm->D-ala)) (middle of chain) -> D-Alanine + Three disacharide linked murein units (tetrapeptide crosslinked tetrapeptide (A2pm->D-ala) & tetrapeptide corsslinked tetrapeptide (A2pm->D-ala)) (middle of chain)  (periplasm)
   Genes: WP_014231045.1 or WP_014232896.1 or WP_020333460.1

Genes: WP_014231048.1, WP_020333932.1, WP_020334618.1, WP_020335884.1, WP_014231045.1, WP_014232896.1, WP_020333460.1, WP_024372783.1, WP_014234984.1